A KEGG organism pathway
Organism: Lacticaseibacillus parahuelsenbergensis (Prokaryotes > Bacteria > Bacilli > Lacticaseibacillus)
Genes are placed on KEGG's reference pathway by orthology. The organism may not use every step.
Only part of this genome's gene assignments is listed here.

## Reaction sequence 1
Step 1: D-Glucose 1-phosphate => dTDP-glucose. dTTP + D-Glucose 1-phosphate <=> Diphosphate + dTDP-glucose (R02328, EC 2.7.7.24). Catalysed by glucose-1-phosphate thymidylyltransferase: rfbA (LACPH_001867).
Step 2: dTDP-glucose => dTDP-4-oxo-6-deoxy-D-glucose. dTDP-glucose <=> dTDP-4-oxo-6-deoxy-D-glucose + H2O (R06513, EC 4.2.1.46). Catalysed by dTDP-glucose 4,6-dehydratase: rfbB (LACPH_001865).
Step 3: dTDP-4-oxo-6-deoxy-D-glucose <=> dTDP-4-dehydro-beta-L-rhamnose (R06514, EC 5.1.3.13). Catalysed by dTDP-4-dehydrorhamnose 3,5-epimerase: rfbC (LACPH_001866).
Step 4: dTDP-4-dehydro-beta-L-rhamnose => dTDP-L-rhamnose. dTDP-L-rhamnose + NADP+ <=> dTDP-4-dehydro-beta-L-rhamnose + NADPH + H+ (R02777, EC 1.1.1.133). Catalysed by dTDP-4-dehydrorhamnose reductase: rfbD (LACPH_001864).

## Further reactions
* UDP-N-acetyl-alpha-D-glucosamine <=> UDP-N-acetyl-D-mannosamine (R00420, EC 5.1.3.14). Catalysed by UDP-N-acetylglucosamine 2-epimerase (non-hydrolysing): wecB (LACPH_001826).
* D-Glucose 1-phosphate <=> UDP-glucose. UTP + D-Glucose 1-phosphate <=> Diphosphate + UDP-glucose (R00289, EC 2.7.7.9). Catalysed by UTP--glucose-1-phosphate uridylyltransferase: galU (LACPH_001012).
* N-Acetyl-alpha-D-glucosamine 1-phosphate => UDP-N-acetyl-alpha-D-glucosamine. UTP + N-Acetyl-alpha-D-glucosamine 1-phosphate <=> Diphosphate + UDP-N-acetyl-alpha-D-glucosamine (R00416, EC 2.7.7.23). Catalysed by bifunctional UDP-N-acetylglucosamine pyrophosphorylase / glucosamine-1-phosphate N-acetyltransferase: glmU (LACPH_002428).

The pathway described above: O-Antigen nucleotide sugar biosynthesis - Lacticaseibacillus parahuelsenbergensis
KEGG pathway lpah00541
Class: Metabolism > Glycan biosynthesis and metabolism

## Modules complete in this genome
* dTDP-L-Rha biosynthesis, Glc-1P => dTDP-L-Rha (M00793)
